A KEGG organism pathway
Organism: Flavobacterium collinsii (Prokaryotes > Bacteria > Bacteroidota > Flavobacterium)
The steps and any description are KEGG's general ones. This genome's genes are matched to them by orthology.

[Reaction sequence 1]
(1) L-Glutamate => L-Glutamyl-tRNA(Glu). tRNA(Glu) + L-Glutamate + ATP <=> L-Glutamyl-tRNA(Glu) + Diphosphate + AMP (R05578, EC 6.1.1.17). Catalysed by glutamyl-tRNA synthetase: gltX (TRV642_0992).
(2) L-Glutamyl-tRNA(Glu) => (S)-4-Amino-5-oxopentanoate. L-Glutamyl-tRNA(Glu) + NADPH + H+ <=> (S)-4-Amino-5-oxopentanoate + tRNA(Glu) + NADP+ (R04109, EC 1.2.1.70). Catalysed by glutamyl-tRNA reductase: hemA (TRV642_0932).
(3) (S)-4-Amino-5-oxopentanoate => 5-Aminolevulinate. 5-Aminolevulinate <=> (S)-4-Amino-5-oxopentanoate (R02272, EC 5.4.3.8). Catalysed by glutamate-1-semialdehyde 2,1-aminomutase: hemL (TRV642_2064).
(4) 5-Aminolevulinate => Porphobilinogen. 2 5-Aminolevulinate <=> Porphobilinogen + 2 H2O (R00036, EC 4.2.1.24). Catalysed by porphobilinogen synthase: hemB (TRV642_0945).
(5) Porphobilinogen => Hydroxymethylbilane. 4 Porphobilinogen + H2O <=> Hydroxymethylbilane + 4 Ammonia (R00084, EC 2.5.1.61). Catalysed by hydroxymethylbilane synthase: TRV642_0934.
(6) Hydroxymethylbilane => Uroporphyrinogen III. Hydroxymethylbilane <=> Uroporphyrinogen III + H2O (R03165, EC 4.2.1.75). Catalysed by uroporphyrinogen-III synthase: TRV642_0586, TRV642_0935.
(7) Uroporphyrinogen III => Coproporphyrinogen III. Uroporphyrinogen III <=> Coproporphyrinogen III + 4 CO2 (R03197, EC 4.1.1.37). Catalysed by uroporphyrinogen decarboxylase: hemE (TRV642_0936).
(8) Coproporphyrinogen III => Protoporphyrinogen IX. Coproporphyrinogen III + Oxygen <=> Protoporphyrinogen IX + 2 CO2 + 2 H2O (R03220, EC 1.3.3.3). Catalysed by coproporphyrinogen III oxidase: hemF (TRV642_0939). Alternatively: Coproporphyrinogen III + 2 S-Adenosyl-L-methionine <=> Protoporphyrinogen IX + 2 CO2 + 2 L-Methionine + 2 5'-Deoxyadenosine (R06895, EC 1.3.98.3). Catalysed by oxygen-independent coproporphyrinogen III oxidase: TRV642_2727.
(9) Protoporphyrinogen IX => Protoporphyrin. Protoporphyrinogen IX + 3 Acceptor <=> Protoporphyrin + 3 Reduced acceptor (R12605, EC 1.3.99.-). Catalysed by protoporphyrinogen IX oxidase: TRV642_0928.
(10) Protoporphyrin => Heme. Protoporphyrin + Fe2+ <=> Heme + 2 H+ (R00310, EC 4.98.1.1). Catalysed by protoporphyrin/coproporphyrin ferrochelatase: hemH (TRV642_0929).

[Reaction sequence 2 (genes listed for only part of it)]
(1) Cob(II)yrinate a,c diamide => Adenosyl cobyrinate a,c diamide. 2 ATP + 2 Cob(II)yrinate a,c diamide + [Reduced NADPH---hemoprotein reductase] <=> 2 Triphosphate + 2 Adenosyl cobyrinate a,c diamide + [Oxidized NADPH---hemoprotein reductase] (R12184, EC 2.5.1.17). Catalysed by cob(I)alamin adenosyltransferase: yvqK (TRV642_4750).
(2) Adenosyl cobyrinate a,c diamide => Adenosyl cobyrinate hexaamide. Reaction R05225. No gene is listed for this step.
(3) Adenosyl cobyrinate hexaamide => Adenosyl cobinamide. Reaction R07302. No gene is listed for this step.
(4) Adenosyl cobinamide => Adenosyl cobinamide phosphate. Adenosyl cobinamide + ATP <=> Adenosyl cobinamide phosphate + ADP (R05221, EC 2.7.1.156). Catalysed by adenosylcobinamide kinase / adenosylcobinamide-phosphate guanylyltransferase: TRV642_0098. Alternatively: Adenosyl cobinamide + GTP <=> Adenosyl cobinamide phosphate + GDP (R06558, EC 2.7.1.156). Catalysed by adenosylcobinamide kinase / adenosylcobinamide-phosphate guanylyltransferase: TRV642_0098.
(5) Adenosyl cobinamide phosphate => Adenosine-GDP-cobinamide. Adenosyl cobinamide phosphate + GTP <=> Adenosine-GDP-cobinamide + Diphosphate (R05222, EC 2.7.7.62). Catalysed by adenosylcobinamide kinase / adenosylcobinamide-phosphate guanylyltransferase: TRV642_0098.
(6) New starting compound: Dimethylbenzimidazole => N1-(5-Phospho-alpha-D-ribosyl)-5,6-dimethylbenzimidazole. Nicotinate D-ribonucleotide + Dimethylbenzimidazole <=> Nicotinate + N1-(5-Phospho-alpha-D-ribosyl)-5,6-dimethylbenzimidazole + H+ (R04148, EC 2.4.2.21). Catalysed by nicotinate-nucleotide--dimethylbenzimidazole phosphoribosyltransferase: TRV642_0099.
(7) N1-(5-Phospho-alpha-D-ribosyl)-5,6-dimethylbenzimidazole => alpha-Ribazole. N1-(5-Phospho-alpha-D-ribosyl)-5,6-dimethylbenzimidazole + H2O <=> alpha-Ribazole + Orthophosphate (R04594, EC 3.1.3.73). Catalysed by alpha-ribazole phosphatase: TRV642_0101.
(8) Adenosine-GDP-cobinamide + alpha-Ribazole => Cobamide coenzyme. Cobamide coenzyme + GMP <=> Adenosine-GDP-cobinamide + alpha-Ribazole (R05223, EC 2.7.8.26). Catalysed by adenosylcobinamide-GDP ribazoletransferase: cobS (TRV642_0100).

[Reaction sequence 3 (genes listed for only part of it)]
(1) L-Glutamyl-tRNA(Glu) => (S)-4-Amino-5-oxopentanoate. Reaction R04109 (hemA), as in step 2 of reaction sequence 1.
(2) (S)-4-Amino-5-oxopentanoate => 5-Aminolevulinate. Reaction R02272 (hemL), as in step 3 of reaction sequence 1.
(3) 5-Aminolevulinate => Porphobilinogen. Reaction R00036 (hemB), as in step 4 of reaction sequence 1.
(4) Porphobilinogen => Hydroxymethylbilane. Reaction R00084 (TRV642_0934), as in step 5 of reaction sequence 1.
(5) Hydroxymethylbilane => Uroporphyrinogen III. Reaction R03165 (TRV642_0586, TRV642_0935), as in step 6 of reaction sequence 1.
(6) Uroporphyrinogen III => Precorrin 2. 2 S-Adenosyl-L-methionine + Uroporphyrinogen III <=> 2 S-Adenosyl-L-homocysteine + Precorrin 2 (R03194, EC 2.1.1.107). Catalysed by uroporphyrin-III C-methyltransferase: cobA (TRV642_1539), cobA (TRV642_4316).
(7) Precorrin 2 => Sirohydrochlorin. Precorrin 2 + NAD+ <=> Sirohydrochlorin + NADH + H+ (R03947, EC 1.3.1.76). Catalysed by precorrin-2 dehydrogenase: TRV642_1540.
(8) Sirohydrochlorin => Siroheme. Reaction R02864. No gene is listed for this step.

[Further reactions]
* Coproporphyrin III => Fe-coproporphyrin III. Fe-coproporphyrin III + 2 H+ <=> Coproporphyrin III + Fe2+ (R11329, EC 4.99.1.9). Catalysed by protoporphyrin/coproporphyrin ferrochelatase: hemH.
* Cob(I)yrinate a,c diamide => Adenosyl cobyrinate a,c diamide. Cob(I)yrinate a,c diamide + ATP <=> Adenosyl cobyrinate a,c diamide + Triphosphate (R05220, EC 2.5.1.17). Catalysed by cob(I)alamin adenosyltransferase: yvqK.
* Uroporphyrinogen I => Coproporphyrinogen I. Uroporphyrinogen I <=> Coproporphyrinogen I + 4 CO2 (R04972, EC 4.1.1.37). Catalysed by uroporphyrinogen decarboxylase: hemE.
* Protoporphyrin => Magnesium protoporphyrin. ATP + Protoporphyrin + Magnesium cation + H2O <=> ADP + Orthophosphate + Magnesium protoporphyrin + 2 H+ (R03877, EC 6.6.1.1). Catalysed by magnesium chelatase subunit I: TRV642_3807.
* Bilirubin beta-diglucuronide => D-Urobilinogen. Bilirubin beta-diglucuronide + 2 H2O + 3 Reduced acceptor <=> D-Urobilinogen + 2 D-Glucuronate + 3 Acceptor (R04979, EC 3.2.1.31). Catalysed by beta-glucuronidase: TRV642_3716.
* Heme => Heme O. Heme + H2O + trans,trans-Farnesyl diphosphate <=> Heme O + Diphosphate (R07411, EC 2.5.1.141). Catalysed by heme o synthase: ctaB (TRV642_1708).
* Heme O => Heme A. Heme O + H2O + 2 Acceptor <=> Heme A + 2 Reduced acceptor (R07412, EC 1.17.99.9). Catalysed by heme a synthase: ctaA (TRV642_4662).
* Cob(I)alamin => Cobamide coenzyme. ATP + Cob(I)alamin <=> Triphosphate + Cobamide coenzyme (R01492, EC 2.5.1.17). Catalysed by cob(I)alamin adenosyltransferase: yvqK.
* Cobinamide => Adenosyl cobinamide. ATP + Cobinamide <=> Triphosphate + Adenosyl cobinamide (R07268, EC 2.5.1.17). Catalysed by cob(I)alamin adenosyltransferase: yvqK.

Name of this pathway: Porphyrin metabolism - Flavobacterium collinsii
KEGG pathway fcs00860
Class: Metabolism > Metabolism of cofactors and vitamins

[Modules complete in this genome]
* Heme biosynthesis, plants and bacteria, glutamate => heme (M00121)
